Pathway: Notch signaling pathway - Artibeus jamaicensis (Jamaican fruit-eating bat)
KEGG pathway ajm04330
Organism: Artibeus jamaicensis (Jamaican fruit-eating bat) (Eukaryotes > Animals > Mammals > Chiroptera)
Genes are placed on KEGG's reference pathway by orthology. The organism may not use every step.
Class: Environmental Information Processing > Signal transduction

Interactions and regulation (reference wiring, genes placed by orthology):
LFNG/RFNG/MFNG activates and inhibits NOTCH1 group (NOTCH1, NOTCH2, NOTCH3, NOTCH4, 119053744 [NOTCH4]).
NOTCH1 group activates DTX3 group (DTX3, DTX3L, DTX1, DTX2, DTX4).
NOTCH1 group is linked to RBPJ/RBPJL via Notch intracellular domain.
RBPJ/RBPJL induces expression of HES1/HES5, PTCRA, HEY1/HEY2/HEYL and NRARP.
RBPJ/RBPJL binds SNW1.
DLL1/DLL3/DLL4 activates NOTCH1 group.
JAG1/JAG2 activates and inhibits NOTCH1 group.
ADAM17 activates NOTCH1 group.
NUMB/NUMBL inhibits NOTCH1 group.
ITCH inhibits NOTCH1 group by ubiquitination.
The complex of APH1B/APH1A + PSEN1/PSEN2 + PSENEN + NCSTN activates NOTCH1 group.
The complex of CREBBP group (CREBBP, EP300, KAT2A, KAT2B, 119049912 [PCAF]) + MAML3/MAML1/MAML2 activates RBPJ/RBPJL.
DVL2/DVL1/DVL3 inhibits NOTCH1 group.
SPEN inhibits RBPJ/RBPJL.
The complex of HDAC2/HDAC1 + CTBP1/CTBP2 inhibits RBPJ/RBPJL.
HES1 inhibits RBPJ/RBPJL.
The complex of HDAC2/HDAC1 + TLE4 group (TLE4, TLE1, TLE3, TLE7, TLE2, TLE6) inhibits RBPJ/RBPJL.
The complex of HDAC2/HDAC1 + CIRSR + NCOR2 inhibits RBPJ/RBPJL.
NRARP inhibits RBPJ/RBPJL.
ATXN1/ATXN1L inhibits RBPJ/RBPJL.

Genes:
DVL2 (119037135): segment polarity protein dishevelled homolog DVL-2 isoform X1 [K02353]
DVL1 (119050532): segment polarity protein dishevelled homolog DVL-1 isoform X1 [K02353]
DVL3 (119056435): segment polarity protein dishevelled homolog DVL-3 isoform X1 [K02353]
NOTCH1 (119036055): Notch 1 [K02599]
CTBP1 (119035496): C-terminal-binding protein 1 isoform X1 [K04496; EC 1.1.1.428]
CTBP2 (119059503): C-terminal-binding protein 2 isoform X1 [K04496; EC 1.1.1.428]
TLE4 (119035888): transducin-like enhancer protein 4 isoform X1 [K04497]
TLE1 (119038230): transducin-like enhancer protein 1 isoform X1 [K04497]
TLE3 (119043300): transducin-like enhancer protein 3 isoform X1 [K04497]
TLE7 (119063169): transducin-like enhancer protein 7 [K04497]
TLE2 (119063799): transducin-like enhancer protein 2 isoform X1 [K04497]
TLE6 (119063801): transducin-like enhancer protein 6 isoform X1 [K04497]
CREBBP (119056235): CREB-binding protein isoform X3 [K04498; EC 2.3.1.48]
EP300 (119060587): histone acetyltransferase p300 isoform X1 [K04498; EC 2.3.1.48]
PSEN1 (119035518): presenilin-1 [K04505; EC 3.4.23.-]
PSEN2 (119044458): presenilin 2 [K04522; EC 3.4.23.-]
ITCH (119063357): E3 ubiquitin-protein ligase Itchy homolog isoform X1 [K05632; EC 2.3.2.26]
LFNG (119043787): fringe [K05948; EC 2.4.1.222]
RFNG (119058575): fringe [K05948; EC 2.4.1.222]
MFNG (119060375): fringe [K05948; EC 2.4.1.222]
DLL1 (119034954): delta [K06051]
DLL3 (119039995): delta [K06051]
DLL4 (119061305): delta [K06051]
JAG1 (119042686): jagged-1 [K06052]
RBPJ (119057812): recombining binding protein suppressor of hairless isoform X1 [K06053]
RBPJL (119063197): recombining binding protein suppressor of hairless-like protein [K06053]
HES1 (119055258): transcription factor HES-1 [K06054]
HES5 (119050591): hairy and enhancer of split 5 [K06055]
PTCRA (119055605): pre T-cell antigen receptor alpha [K06056]
NUMB (119036105): numb [K06057]
NUMBL (119040628): numb [K06057]
DTX3 (119035673): deltex [K06058; EC 2.3.2.27]
DTX3L (119039602): deltex [K06058; EC 2.3.2.27]
DTX1 (119040464): deltex [K06058; EC 2.3.2.27]
DTX2 (119044700): deltex [K06058; EC 2.3.2.27]
DTX4 (119058879): deltex [K06058; EC 2.3.2.27]
ADAM17 (119053993): disintegrin and metalloproteinase domain-containing protein 17 [K06059; EC 3.4.24.86]
MAML3 (119034961): mastermind [K06061]
MAML1 (119042609): mastermind [K06061]
MAML2 (119062454): mastermind [K06061]
KAT2A (119037546): histone acetyltransferase KAT2A isoform X1 [K06062; EC 2.3.1.48]
KAT2B (119048326): histone acetyltransferase KAT2B isoform X1 [K06062; EC 2.3.1.48]
119049912: histone acetyltransferase GCN5 [K06062; EC 2.3.1.48]
SNW1 (119049288): SNW domain-containing protein 1 [K06063]
NCOR2 (119060673): nuclear receptor corepressor 2 [K06065]
CIRSR (119053639): corepressor interacting with RBPJ 1 [K06066]
HDAC2 (119038662): histone deacetylase 2 [K06067; EC 3.5.1.98]
HDAC1 (119052290): histone deacetylase 1 [K06067; EC 3.5.1.98]
PSENEN (119044210): presenilin enhancer 2 [K06170]
NCSTN (119048458): nicastrin [K06171]
APH1B (119053488): gamma-secretase subunit APH-1 [K06172]
APH1A (119065879): gamma-secretase subunit APH-1 [K06172]
HEY1 (119042289): hairy and enhancer of split related with YRPW motif [K09091]
HEY2 (119044995): hairy and enhancer of split related with YRPW motif [K09091]
HEYL (119056712): hairy and enhancer of split related with YRPW motif [K09091]
NOTCH2 (119065661): Notch 2 [K20994]
NOTCH3 (119061854): Notch 3 [K20995]
119053744: Notch 4 [K20996]
NOTCH4 (119059827): Notch 4 [K20996]
JAG2 (119039328): jagged-2 [K21635]
ATXN1 (119051290): ataxin-1 [K23616]
ATXN1L (119062946): ataxin-1 [K23616]
SPEN (119049955): msx2-interacting protein [K25100]
NRARP (119036149): Notch-regulated ankyrin repeat-containing protein [K26480]
